One subsystem of sjapgem S.japonica carotenoid curated, a genome-scale metabolic model of Saccharina japonica: 3 reactions and 15 genes.

1. ethanol peroxidase
   hydrogen peroxide + ethanol -> 2 H2O + acetaldehyde  (cytosol)
   Genes: SJ03402

2. aldehyde dehydrogenase (NAD)
   acetaldehyde + H2O + NAD+ -> 2 H+ + acetate + NADH  (cytosol)
   Genes: (SJ11330) or (SJ06470) or (SJ22552) or (SJ17249) or (SJ06047) or (SJ00435) or (SJ09287) or (SJ06359) or (SJ11331) or (SJ10107) or (SJ06456) or (SJ05897)

3. acetate-CoA ligase
   CoA + acetate + ATP -> diphosphate + acetyl-CoA + AMP  (cytosol)
   Genes: (SJ16901) or (SJ08601)

Genes: SJ16901, SJ08601, SJ03402, SJ11330, SJ06470, SJ22552, SJ17249, SJ06047, SJ00435, SJ09287, SJ06359, SJ11331, SJ10107, SJ06456, SJ05897

Subsystem: ethanol degradation IV